Trehalose biosynthesis in Deinococcus maricopensis DSM 21211

Class: Glycan biosynthesis. Proteins placed by automatic annotation (unreviewed entries).

Member: trehalose-phosphatase (EC 3.1.3.12). Genes: Deima_2781 (E8UBH1)
  alpha,alpha-trehalose 6-phosphate + H2O = alpha,alpha-trehalose + phosphate [RHEA:23420]
Other members. Genes: Deima_1805 (E8U8R4)
